Protein translocation > chloroplast > thylakoid membrane Tat translocation system > component Tha4
Spirodela polyrhiza, MapMan bin assignment (PLAZA 5.0)

Identifier: 23.1.6.2
Parent bin: Protein translocation > chloroplast > thylakoid membrane Tat translocation system

Genes assigned to this bin (1):
- Spipo9G0009000
